# Protein translocation > chloroplast > inner envelope TIC translocation system > redox regulon complex > component Tic55

Organism: Daucus carota
Source: MapMan bin assignment (PLAZA 5.0)

Genes assigned to this bin (1):
- DCAR_004584

Identifier: 23.1.3.5.2
Parent bin: Protein translocation > chloroplast > inner envelope TIC translocation system > redox regulon complex
